Carbohydrate-active enzymes of one genome, by CAZy family (locus or protein name [GenBank protein]).
Glycoside Hydrolases (GH) in 26 proteins; GlycosylTransferases (GT) in 25 proteins; Polysaccharide Lyases (PL) in 1 proteins; Carbohydrate Esterases (CE) in 4 proteins; Carbohydrate-Binding Modules (CBM) in 6 proteins

GH3 (4): GENT5_09220 [BDB54617.1]; GENT5_16800 [BDB55375.1]; GENT5_06290 [BDB54324.1]; GENT5_14440 [BDB55139.1]
GH13 (6): GENT5_02540 (MalL) [BDB53949.1]; GENT5_07970 [BDB54492.1]; GENT5_07960 [BDB54491.1]; GENT5_09240 [BDB54619.1]; GENT5_12820 [BDB54977.1]; GENT5_12100 [BDB54905.1]
GH16 (1): GENT5_09180 [BDB54613.1]
GH23 (1): GENT5_11460 [BDB54841.1]
GH23+CBM50+CBM50+CBM50+CBM50 (1): GENT5_05150 (MltD) [BDB54210.1]
GH28 (1): GENT5_03680 [BDB54063.1]
GH30 (2): GENT5_09200 [BDB54615.1]; GENT5_09210 (SrfJ) [BDB54616.1]
GH32 (1): GENT5_02510 [BDB53946.1]
GH53 (1): GENT5_07060 (GanA) [BDB54401.1]
GH65 (1): GENT5_07990 [BDB54494.1]
GH73+CBM50 (1): GENT5_00520 [BDB53747.1]
GH97 (1): GENT5_13380 [BDB55033.1]
GH105 (1): GENT5_03630 [BDB54058.1]
GH109 (1): GENT5_09440 (NagA) [BDB54639.1]
GH130 (1): GENT5_10510 [BDB54746.1]
GH171 (1): GENT5_09020 [BDB54597.1]
GT1 (1): GENT5_03020 [BDB53997.1]
GT2 (7): GENT5_12570 [BDB54952.1]; GENT5_10270 [BDB54722.1]; GENT5_11380 [BDB54833.1]; GENT5_14990 [BDB55194.1]; GENT5_15540 [BDB55249.1]; GENT5_03350 [BDB54030.1]; GENT5_09390 [BDB54634.1]
GT4 (2): GENT5_16780 [BDB55373.1]; GENT5_10240 [BDB54719.1]
GT5 (1): GENT5_06770 (fragment) [BDB54372.1]
GT9 (1): GENT5_05480 (fragment) [BDB54243.1]
GT11 (1): GENT5_10230 [BDB54718.1]
GT19 (1): GENT5_08290 (LpxB) [BDB54524.1]
GT28 (1): GENT5_01410 (MurG) [BDB53836.1]
GT30 (1): GENT5_01920 (KdtA) [BDB53887.1]
GT51 (3): GENT5_04530 [BDB54148.1]; GENT5_04850 (MrcA) [BDB54180.1]; GENT5_03800 (MtgA) [BDB54075.1]
GT111 (1): GENT5_12550 [BDB54950.1]
GT119 (2): GENT5_08320 (RodA) [BDB54527.1]; GENT5_01420 (FtsW) [BDB53837.1]
GTnc (3): GENT5_09050 (fragment) [BDB54600.1]; GENT5_19210 [BDB55616.1]; GENT5_10830 [BDB54778.1]
PL10+CE8 (1): GENT5_03620 [BDB54057.1]
CE11 (1): GENT5_15700 (FabZ) [BDB55265.1]
CE12 (1): GENT5_03610 [BDB54056.1]
CE14 (1): GENT5_13250 [BDB55020.1]
CBM50+CBM50+CBM50+CBM50 (1): GENT5_00170 [BDB53712.1]
CBM98+CBM48+GH13 (1): GENT5_08070 [BDB54502.1]
CBM103 (1): GENT5_09170 [BDB54612.1]

This is Flavobacterium ammoniigenes GENT5.